# Chromatin organisation > DNA methylation > RNA-directed DNA methylation (RdDM) pathway > DNA methylation accessory complex (DDR)

Organism: Allium sativum
Source: MapMan bin assignment (PLAZA 5.0)

Chromatin organisation > DNA methylation > RNA-directed DNA methylation (RdDM) pathway > DNA methylation accessory complex (DDR) > component DMS3 (1):
Asa6G06512

Chromatin organisation > DNA methylation > RNA-directed DNA methylation (RdDM) pathway > DNA methylation accessory complex (DDR) > component RDM1 (1):
- Asa6G03560

Identifier: 12.5.1.14
Parent bin: Chromatin organisation > DNA methylation > RNA-directed DNA methylation (RdDM) pathway
Child terms with annotated genes: Chromatin organisation > DNA methylation > RNA-directed DNA methylation (RdDM) pathway > DNA methylation accessory complex (DDR) > component DMS3 (1); Chromatin organisation > DNA methylation > RNA-directed DNA methylation (RdDM) pathway > DNA methylation accessory complex (DDR) > component RDM1 (1)
